Pathway: Bacterial chemotaxis - Marivivens sp. JLT3646
KEGG pathway don02030
Organism: Marivivens sp. JLT3646 (Prokaryotes > Bacteria > Alphaproteobacteria > Marivivens)
Genes are placed on KEGG's reference pathway by orthology. The organism may not use every step.
Class: Cellular Processes > Cell motility

## Interactions and regulation (reference wiring, genes placed by orthology)
  Key: -> activation, -| inhibition, => induced expression, =| repressed expression, --- binding, -+- dissociation, ..> indirect effect, -/- lost interaction, ... state change.
  BSK21_01675 [cheA] -> BSK21_01670 [cheY]; BSK21_01700 [cheB] (phosphorylation)
  BSK21_01700 [cheB] -> BSK21_01685 [mcp]/BSK21_06915 [mcp]/BSK21_07335 [mcp] (demethylation, inhibition)
  BSK21_01685 [mcp]/BSK21_06915 [mcp]/BSK21_07335 [mcp] -> the complex of BSK21_01680 [cheW]/BSK21_01690 [cheW] + BSK21_01675 [cheA]
  BSK21_01670 [cheY] ..> the complex of BSK21_14645 [fliN] + BSK21_03520 [fliM] + BSK21_07870 [fliG]
  the complex of BSK21_14645 [fliN] + BSK21_03520 [fliM] + BSK21_07870 [fliG] ..> the complex of BSK21_14675 [motA] + BSK21_14615 [motB]
  BSK21_01695 [cheR] -> BSK21_01685 [mcp]/BSK21_06915 [mcp]/BSK21_07335 [mcp] (methylation, inhibition)
  BSK21_14645 [fliN] -| BSK21_01670 [cheY] (dephosphorylation)

## Genes
  BSK21_01685: hypothetical protein [K03406]
  BSK21_06915: hypothetical protein [K03406]
  BSK21_07335: hypothetical protein [K03406]
  BSK21_01675: chemotaxis protein CheA [K03407; EC 2.7.13.3]
  BSK21_01680: hypothetical protein [K03408]
  BSK21_01690: hypothetical protein [K03408]
  BSK21_01670: two-component system response regulator [K03413]
  BSK21_01700: chemotaxis response regulator protein-glutamate methylesterase [K03412; EC 3.1.1.61, 3.5.1.44]
  BSK21_01695: hypothetical protein [K00575; EC 2.1.1.80]
  BSK21_07870: hypothetical protein [K02410]
  BSK21_03520: hypothetical protein [K02416]
  BSK21_14645: hypothetical protein [K02417]
  BSK21_14675: flagellar motor stator protein MotA [K02556]
  BSK21_14615: chemotaxis protein MotB [K02557]
